Phosphatidylserine biosynthesis in Adineta ricciae

Class: Phospholipid metabolism. Proteins placed by automatic annotation (unreviewed entries).

Member: L-serine-phosphatidylethanolamine phosphatidyltransferase (EC 2.7.8.29). Genes: XAT740_LOCUS17099 (A0A813ZIS8)
  a 1,2-diacyl-sn-glycero-3-phosphoethanolamine + L-serine = a 1,2-diacyl-sn-glycero-3-phospho-L-serine + ethanolamine [RHEA:27606]
  1-octadecanoyl-2-(9Z-octadecenoyl)-sn-glycero-3-phosphoethanolamine + L-serine = 1-octadecanoyl-2-(9Z-octadecenoyl)-sn-glycero-3-phospho-L-serine + ethanolamine [RHEA:40795]
  1-(1Z-octadecenyl)-2-(4Z,7Z,10Z,13Z,16Z,19Z-docosahexaenoyl)-sn-glycero-3-phosphoethanolamine + L-serine = 1-(1Z-octadecenyl)-2-(4Z,7Z,10Z,13Z,16Z,19Z-docosahexaenoyl)-sn-glycero-3-phospho-L-serine + ethanolamine [RHEA:41496]
  1-(1Z-octadecenyl)-2-(5Z,8Z,11Z,14Z- eicosatetraenoyl)-sn-glycero-3-phosphoethanolamine + L-serine = 1-(1Z-octadecenyl)-2-(5Z,8Z,11Z,14Z-eicosatetraenoyl)-sn-glycero-3-phospho-L-serine + ethanolamine [RHEA:41604]
  1-(1Z-octadecenyl)-2-(9Z-octadecenoyl)-sn-glycero-3-phosphoethanolamine + L-serine = 1-(1Z-octadecenyl)-2-(9Z-octadecenoyl)-sn-glycero-3-phospho-L-serine + ethanolamine [RHEA:41600]
  1-hexadecanoyl-2-(4Z,7Z,10Z,13Z,16Z,19Z-docosahexaenoyl)-sn-glycero-3-phosphoethanolamine + L-serine = 1-hexadecanoyl-2-(4Z,7Z,10Z,13Z,16Z,19Z-docosahexaenoyl)-sn-glycero-3-phosphoserine + ethanolamine [RHEA:41488]
  1-octadecanoyl-2-(4Z,7Z,10Z,13Z,16Z,19Z-docosahexaenoyl)-sn-glycero-3-phosphoethanolamine + L-serine = 1-octadecanoyl-2-(4Z,7Z,10Z,13Z,16Z,19Z-docosahexaenoyl)-sn-glycero-3-phosphoserine + ethanolamine [RHEA:41492]
  1-octadecanoyl-2-(5Z,8Z,11Z,14Z)-eicosatetraenoyl-sn-glycero-3-phosphoethanolamine + L-serine = 1-octadecanoyl-2-(5Z,8Z,11Z,14Z)-eicosatetraenoyl-sn-glycero-3-phosphoserine + ethanolamine [RHEA:41500]
  1-hexadecanoyl-2-(9Z-octadecenoyl)-sn-glycero-3-phosphoethanolamine + L-serine = 1-hexadecanoyl-2-(9Z-octadecenoyl)-sn-glycero-3-phospho-L-serine + ethanolamine [RHEA:41484]
Member: L-serine-phosphatidylethanolamine phosphatidyltransferase (EC 2.7.8.29). Genes: XAT740_LOCUS10287 (A0A814DWN8)
  a 1,2-diacyl-sn-glycero-3-phosphoethanolamine + L-serine = a 1,2-diacyl-sn-glycero-3-phospho-L-serine + ethanolamine [RHEA:27606]
  1-octadecanoyl-2-(4Z,7Z,10Z,13Z,16Z,19Z-docosahexaenoyl)-sn-glycero-3-phosphoethanolamine + L-serine = 1-octadecanoyl-2-(4Z,7Z,10Z,13Z,16Z,19Z-docosahexaenoyl)-sn-glycero-3-phosphoserine + ethanolamine [RHEA:41492]
  1-(1Z-octadecenyl)-2-(4Z,7Z,10Z,13Z,16Z,19Z-docosahexaenoyl)-sn-glycero-3-phosphoethanolamine + L-serine = 1-(1Z-octadecenyl)-2-(4Z,7Z,10Z,13Z,16Z,19Z-docosahexaenoyl)-sn-glycero-3-phospho-L-serine + ethanolamine [RHEA:41496]
  1-(1Z-octadecenyl)-2-(9Z-octadecenoyl)-sn-glycero-3-phosphoethanolamine + L-serine = 1-(1Z-octadecenyl)-2-(9Z-octadecenoyl)-sn-glycero-3-phospho-L-serine + ethanolamine [RHEA:41600]
  1-octadecanoyl-2-(9Z-octadecenoyl)-sn-glycero-3-phosphoethanolamine + L-serine = 1-octadecanoyl-2-(9Z-octadecenoyl)-sn-glycero-3-phospho-L-serine + ethanolamine [RHEA:40795]
  1-hexadecanoyl-2-(4Z,7Z,10Z,13Z,16Z,19Z-docosahexaenoyl)-sn-glycero-3-phosphoethanolamine + L-serine = 1-hexadecanoyl-2-(4Z,7Z,10Z,13Z,16Z,19Z-docosahexaenoyl)-sn-glycero-3-phosphoserine + ethanolamine [RHEA:41488]
  1-octadecanoyl-2-(5Z,8Z,11Z,14Z)-eicosatetraenoyl-sn-glycero-3-phosphoethanolamine + L-serine = 1-octadecanoyl-2-(5Z,8Z,11Z,14Z)-eicosatetraenoyl-sn-glycero-3-phosphoserine + ethanolamine [RHEA:41500]
  1-(1Z-octadecenyl)-2-(5Z,8Z,11Z,14Z- eicosatetraenoyl)-sn-glycero-3-phosphoethanolamine + L-serine = 1-(1Z-octadecenyl)-2-(5Z,8Z,11Z,14Z-eicosatetraenoyl)-sn-glycero-3-phospho-L-serine + ethanolamine [RHEA:41604]
  1-hexadecanoyl-2-(9Z-octadecenoyl)-sn-glycero-3-phosphoethanolamine + L-serine = 1-hexadecanoyl-2-(9Z-octadecenoyl)-sn-glycero-3-phospho-L-serine + ethanolamine [RHEA:41484]
Member: L-serine-phosphatidylethanolamine phosphatidyltransferase (EC 2.7.8.29). Genes: XAT740_LOCUS109 (A0A813NYK9)
  a 1,2-diacyl-sn-glycero-3-phosphoethanolamine + L-serine = a 1,2-diacyl-sn-glycero-3-phospho-L-serine + ethanolamine [RHEA:27606]
  1-octadecanoyl-2-(5Z,8Z,11Z,14Z)-eicosatetraenoyl-sn-glycero-3-phosphoethanolamine + L-serine = 1-octadecanoyl-2-(5Z,8Z,11Z,14Z)-eicosatetraenoyl-sn-glycero-3-phosphoserine + ethanolamine [RHEA:41500]
  1-hexadecanoyl-2-(9Z-octadecenoyl)-sn-glycero-3-phosphoethanolamine + L-serine = 1-hexadecanoyl-2-(9Z-octadecenoyl)-sn-glycero-3-phospho-L-serine + ethanolamine [RHEA:41484]
  1-(1Z-octadecenyl)-2-(9Z-octadecenoyl)-sn-glycero-3-phosphoethanolamine + L-serine = 1-(1Z-octadecenyl)-2-(9Z-octadecenoyl)-sn-glycero-3-phospho-L-serine + ethanolamine [RHEA:41600]
  1-octadecanoyl-2-(9Z-octadecenoyl)-sn-glycero-3-phosphoethanolamine + L-serine = 1-octadecanoyl-2-(9Z-octadecenoyl)-sn-glycero-3-phospho-L-serine + ethanolamine [RHEA:40795]
  1-hexadecanoyl-2-(4Z,7Z,10Z,13Z,16Z,19Z-docosahexaenoyl)-sn-glycero-3-phosphoethanolamine + L-serine = 1-hexadecanoyl-2-(4Z,7Z,10Z,13Z,16Z,19Z-docosahexaenoyl)-sn-glycero-3-phosphoserine + ethanolamine [RHEA:41488]
  1-(1Z-octadecenyl)-2-(4Z,7Z,10Z,13Z,16Z,19Z-docosahexaenoyl)-sn-glycero-3-phosphoethanolamine + L-serine = 1-(1Z-octadecenyl)-2-(4Z,7Z,10Z,13Z,16Z,19Z-docosahexaenoyl)-sn-glycero-3-phospho-L-serine + ethanolamine [RHEA:41496]
  1-(1Z-octadecenyl)-2-(5Z,8Z,11Z,14Z- eicosatetraenoyl)-sn-glycero-3-phosphoethanolamine + L-serine = 1-(1Z-octadecenyl)-2-(5Z,8Z,11Z,14Z-eicosatetraenoyl)-sn-glycero-3-phospho-L-serine + ethanolamine [RHEA:41604]
  1-octadecanoyl-2-(4Z,7Z,10Z,13Z,16Z,19Z-docosahexaenoyl)-sn-glycero-3-phosphoethanolamine + L-serine = 1-octadecanoyl-2-(4Z,7Z,10Z,13Z,16Z,19Z-docosahexaenoyl)-sn-glycero-3-phosphoserine + ethanolamine [RHEA:41492]
